Starch biosynthesis

Organism: Malus domestica
Source: Plant Reactome R-MDO-1119477; GO: starch biosynthetic process (GO:0019252)

Inferred computationally, by protein orthology, from the curated rice pathway; names of forms and residue numbers follow that pathway's proteins.

Parent pathway: Carbohydrate metabolism; Regulatory network of nutrient accumulation; Root gravitropism

Steps, following the curated links (steps without a link are placed after those that make their inputs):

Reaction 1: Glucose-6-phosphate isomerase
Reaction: Fru(6)P => G6P
Takes place in: cytosol
Where:
  Fru(6)P = beta-D-fructofuranose 6-phosphate(2-)
  G6P = alpha-D-glucose 6-phosphate(2-)

Reaction 2: Glucose-6-phosphate/phosphate transport
Reaction: G6P [cytosol] => G6P [amyloplast]
Catalyst: Homologues of OsGPT1 [amyloplast], glucose-6-phosphate transmembrane transporter activity
Where:
  Homologues of OsGPT1 = any of LOC139188433, MD03G0171700, MD05G0286900

Reaction 3: Phosphoglucomutase
Reaction: G6P => G1P
Takes place in: cytosol
Catalyst: phosphoglucomutase, phosphoglucomutase activity (EC 5.4.2.2)
Where:
  G1P = alpha-D-glucose 1-phosphate(2-)
  phosphoglucomutase = any of Homologues of phosphoglucomutase, LOC103439907
  Homologues of phosphoglucomutase = any of LOC114820575, LOC103430692
Follows, from another pathway: UTP--glucose-1-phosphate uridylyltransferase (in Galactose degradation II)
Followed by: step 8, step 4
Leads on, in another pathway, to: UTP--glucose-1-phosphate uridylyltransferase (in Galactose degradation II); alpha-D-glucose 6-phosphate <=> fructose-6-phosphate [cytosol] (in Cytosolic glycolysis); UTP--glucose-1-phosphate uridylyltransferase (in Sucrose biosynthesis)

Reaction 4: Glucose-1-phosphate adenylyltransferase (amyloplast)
Reaction: G1P + ATP + H+ => PPi + ADP-alpha-D-glucose
Takes place in: amyloplast
Catalyst: AGPase-amyloplast-located, glucose-1-phosphate adenylyltransferase activity (EC 2.7.7.27)
Where:
  ADP-alpha-D-glucose = ADP alpha-D-glucoside
  AGPase-amyloplast-located = complex of 2 MD17G0106600, 2 AGPL
  AGPL = any of Homologues of AGPL1, Homologues of AGPL3
  Homologues of AGPL1 = any of LOC103453087, MD16G0164600
  Homologues of AGPL3 = any of LOC103440384, LOC114826430, LOC103450465, LOC103448413

Reaction 5: Starch synthase (amyloplast)
Reaction: ADP-alpha-D-glucose + (1,4-alpha-glycosyl)n => (1,4-alpha-glycosyl)n + ADP + H+
Takes place in: amyloplast
Catalyst: soluble Starch Synthase (SSs), alpha-1,4-glucan glucosyltransferase (ADP-glucose donor) activity (EC 2.4.1.21)
Where:
  (1,4-alpha-glycosyl)n = (1->4)-alpha-D-glucan
  soluble Starch Synthase (SSs) = any of Homologues of soluble Starch Synthase (SSIII-1), LOC103429037, Homologues of soluble Starch Synthase (SSIVb/SSIV-2), Homologues of soluble Starch Synthase I (SS1), Homologues of soluble Starch Synthase (SSIIIA/SSIII-2)
  Homologues of soluble Starch Synthase (SSIII-1) = any of MD05G0290900, MD10G0273900
  Homologues of soluble Starch Synthase (SSIVb/SSIV-2) = any of LOC103427878, LOC103419711
  Homologues of soluble Starch Synthase I (SS1) = any of LOC103443655, LOC103420788
  Homologues of soluble Starch Synthase (SSIIIA/SSIII-2) = any of soluble Starch Synthase (SSIIIA/SSIII-2) (MD05G0290900), soluble Starch Synthase (SSIIIA/SSIII-2) (MD10G0273900)
Followed by: step 6

Reaction 6: Amylopectin formation is catalyzed by the starch branching enzyme (SBE), starch de-branching (DBE) enzymes/Isoamylase (ISA), and pullulanase.
Reaction: (1,4-alpha-glycosyl)n => amylopectin
Takes place in: amyloplast
Catalyst: SBE and DBE enzymes, 1,4-alpha-glucan branching enzyme activity (EC 2.4.1.18)
Where:
  SBE and DBE enzymes = any of Homologues of 1,4-alpha-glucan-branching enzyme (SBE3), LOC103448474, Homologues of ISA2, Homologues of ISA3, LOC114824004
  Homologues of 1,4-alpha-glucan-branching enzyme (SBE3) = any of LOC114820093, LOC103424236
  Homologues of ISA2 = any of ISA2 (LOC103449035), ISA2 (MD03G0220000)
  Homologues of ISA3 = any of ISA3 (MD15G0321400), ISA3 (MD08G0156400)

Reaction 7: Amylose biosynthesis by Granule-Bound Starch Synthase (GBSS)
Reaction: ADP-alpha-D-glucose + (1,4-alpha-glycosyl)n => amylose + ADP + H+
Takes place in: amyloplast
Catalyst: granule-bound Starch Synthase (GBSS), alpha-1,4-glucan glucosyltransferase (ADP-glucose donor) activity (EC 2.4.1.21)
Where:
  granule-bound Starch Synthase (GBSS) = any of Homologues of granule-bound starch synthase 1 (GBSSI, or Waxy), Homologues of granule-bound starch synthase II (GBSSII)
  Homologues of granule-bound starch synthase 1 (GBSSI, or Waxy) = any of granule-bound starch synthase 1 (GBSSI, or Waxy) (GBSSIb), granule-bound starch synthase 1 (GBSSI, or Waxy) (LOC103454831), granule-bound starch synthase 1 (GBSSI, or Waxy) (MD06G0097700)
  Homologues of granule-bound starch synthase II (GBSSII) = any of GBSSIb, LOC103454831, MD06G0097700

Reaction 8: ADP-glucose pyrophosphorylase (AGPase)
Reaction: G1P + H+ + ATP => ADP-D-glucose + PPi
Takes place in: cytosol
Catalyst: AGPase-cytosolic, glucose-1-phosphate adenylyltransferase activity (EC 2.7.7.27)
Where:
  ADP-D-glucose = ADP alpha-D-glucoside
  AGPase-cytosolic = complex of 2 Homologues of AGPL2, 2 MD17G0106600
  Homologues of AGPL2 = any of LOC103440384, LOC114826430, LOC103450465, LOC103448413

Reaction 9: Phosphoglucomutase (plastid stroma)
Reaction: G6P => G1P
Takes place in: amyloplast
Catalyst: phosphoglucomutase, phosphoglucomutase activity (EC 5.4.2.2)
Follows, from another pathway: UTP--glucose-1-phosphate uridylyltransferase (in Galactose degradation II)

Members (34): GBSSIb, LOC103419276, LOC103419711, LOC103420788, LOC103424236, LOC103427878, LOC103429037, LOC103430692, LOC103431559, LOC103439907, LOC103440384, LOC103443655, LOC103448413, LOC103448474, LOC103449035, LOC103450465, LOC103453087, LOC103454831, LOC114820093, LOC114820575, LOC114824004, LOC114826430, LOC139188433, MD03G0171700, MD03G0220000, MD05G0286900, MD05G0290900, MD06G0097700, MD07G0143600, MD08G0156400, MD10G0273900, MD15G0321400, MD16G0164600, MD17G0106600